GDP-L-fucose biosynthesis II (from L-fucose)

Organism: Vitis vinifera
Source: GrapeCyc enzyme list, placed on PMN pathways by enzyme name (computationally predicted pathway/genome database)

Reaction steps:
1. L-fucopyranose + ATP => β-L-fucose 1-phosphate + ADP + H+ (EC 2.7.1.52; FUCOKINASE-RXN)
   no enzyme is linked to this step in the database
2. H+ + β-L-fucose 1-phosphate + GTP => GDP-β-L-fucose + diphosphate (EC 2.7.7.30; 2.7.7.30-RXN)
   enzyme: GDP-L-fucose pyrophosphorylase, encoded by Vitvi15g00932, Vitvi14g04133, Vitvi14g04141, Vitvi14g04144, Vitvi19g04232

Genes (5): Vitvi15g00932, Vitvi14g04133, Vitvi14g04141, Vitvi14g04144, Vitvi19g04232

Identifier: PWY-6
Synonyms: GDP-L-fucose biosynthesis (salvage pathway)
Pathway class: GDP-sugar Biosynthesis
Evidence in the reference record: author statement, experimental
References: PMID 5704313

Summary (from the reference record of this pathway):
General Information: L-Fucose is an important monosaccharide found in a diverse array of organisms. It is a carbohydrate component of bacterial lipopolysaccharides, mammalian and plant glycoproteins (such as the human antigenic glycoproteins or glycolipids of erythrocyte membranes) and various plant cell wall polysaccharides. It is found in xyloglucans and rhamnogalacturonans I and II. Fucosylation is performed by fucosyltransferases which require the activated form GDP-L-fucose (GDP-Fuc) as the donor substrate. The formation of UDP-Fuc occurs via two routes: a) a salvage pathway leading to the formation of UDP-Fuc from free L-fucose (this pathway), and b) a de novo synthesis route from GDP-D-mannose (GDP-L-fucose biosynthesis I (from GDP-D-mannose)). In plants, biosynthesis of GDP-L-fucose is thought to occur mainly through de novo synthesis. The primary role of the sugar salvage pathways is presumed to be in the recycling of sugars derived from the turnover of macromolecules such as polysaccharides, galactolipids and proteoglycans, which have sugar components. Although the presence of GDP-L-fucose pyrophosphorylase activity in sycamore cell cultures and corn roots has been suggested [PMID 5704313, 646802] no enzyme of this pathway have yet been described in plants.
